A KEGG organism pathway
Organism: Fusarium verticillioides (Eukaryotes > Fungi > Ascomycetes > Sordariomycetes)
Genes are placed on KEGG's reference pathway by orthology. The organism may not use every step.

Interactions and regulation (reference wiring, genes placed by orthology):
FVEG_02707 [CSNK1] inhibits FVEG_09280 [STE2] and FVEG_05310 [STE3] by phosphorylation.
FVEG_02943 [NEDD4] inhibits FVEG_09280 [STE2] and FVEG_05310 [STE3] by ubiquitination.
FVEG_06157 [RGA1_2] inhibits FVEG_07081 [CDC42].
FVEG_07081 [CDC42] activates the complex of FVEG_04043 [PAK1] + FVEG_16275 [CLA4]/FVEG_16276 [CLA4] and FVEG_04885 [BNI1].
FVEG_06231 [BEM1] binds FVEG_07081 [CDC42], the complex of FVEG_04043 [PAK1] + FVEG_16275 [CLA4]/FVEG_16276 [CLA4] and FVEG_03233 [CDC24]/FVEG_07748 [CDC24].
FVEG_03233 [CDC24]/FVEG_07748 [CDC24] activates FVEG_07081 [CDC42].
FVEG_04043 [PAK1] activates FVEG_07042 [STE11] by phosphorylation.
FVEG_07042 [STE11] activates FVEG_02618 [STE7] by phosphorylation.
FVEG_02618 [STE7] activates FVEG_05063 [ERK] by phosphorylation.
FVEG_05063 [ERK] activates FVEG_04885 [BNI1] and FVEG_05267 [STE12] by phosphorylation.
FVEG_05267 [STE12] binds FVEG_01965 [MCM1].
FVEG_10288 [STE50] binds FVEG_07042 [STE11].
FVEG_09698 [PTP2_3] inhibits FVEG_05063 [ERK] by dephosphorylation.
FVEG_08211 [MSG5] inhibits FVEG_05063 [ERK] by dephosphorylation.
The complex of FVEG_05349 [GNG] + FVEG_10291 [GNB1] activates the complex of FVEG_04043 [PAK1] + FVEG_16275 [CLA4]/FVEG_16276 [CLA4].
FVEG_06829 [WSC]/FVEG_08883 [WSC]/FVEG_11457 [WSC] activates FVEG_02258 [ROM1_2].
FVEG_02258 [ROM1_2] activates FVEG_09747 [RHOA]/FVEG_11264 [RHOA].
FVEG_09747 [RHOA]/FVEG_11264 [RHOA] activates FVEG_06268 [PRKCA] and FVEG_04885 [BNI1].
FVEG_06952 [SAC7] inhibits FVEG_09747 [RHOA]/FVEG_11264 [RHOA].
FVEG_07081 [CDC42] activates the complex of FVEG_16275 [CLA4]/FVEG_16276 [CLA4] + FVEG_04043 [PAK1].
FVEG_07081 [CDC42] binds FVEG_10288 [STE50].
The complex of FVEG_16275 [CLA4]/FVEG_16276 [CLA4] + FVEG_04043 [PAK1] activates FVEG_07042 [STE11] by phosphorylation.
FVEG_07081 [CDC42] activates FVEG_04043 [PAK1].
FVEG_10288 [STE50] activates FVEG_07042 [STE11].

Genes:
FVEG_09280: pheromone alpha factor receptor [K11213]
FVEG_05310: pheromone a factor receptor [K04627]
FVEG_02707: CK1/CK1/CK1-G protein kinase [K02218; EC 2.7.11.1]
FVEG_02943: E3 ubiquitin-protein ligase hulA [K10591; EC 2.3.2.26]
FVEG_10291: guanine nucleotide-binding protein subunit beta [K04536]
FVEG_05349: guanine nucleotide-binding protein subunit gamma [K07973]
FVEG_06192: hypothetical protein [K19838]
FVEG_08855: hypothetical protein [K19838]
FVEG_03233: hypothetical protein [K11236]
FVEG_07748: hypothetical protein [K11236]
FVEG_07081: cell division control protein 42 [K04393]
FVEG_06157: hypothetical protein [K19839]
FVEG_06231: bud emergence protein 1 [K11237]
FVEG_04043: STE/STE20/PAKA protein kinase [K04409; EC 2.7.11.1]
FVEG_16275: hypothetical protein [K19833; EC 2.7.11.1]
FVEG_16276: STE/STE20/PAKA protein kinase [K19833; EC 2.7.11.1]
FVEG_04885: cytokinesis protein [K11238]
FVEG_07042: STE/STE11 protein kinase [K11228; EC 2.7.11.25]
FVEG_10288: hypothetical protein [K19841]
FVEG_02618: STE/STE7/MEK1 protein kinase [K11226; EC 2.7.12.2]
FVEG_05063: CMGC/MAPK protein kinase [K04371; EC 2.7.11.24]
FVEG_09698: hypothetical protein [K19806; EC 3.1.3.48]
FVEG_08211: tyrosine-protein phosphatase [K11240; EC 3.1.3.48]
FVEG_05267: transcription factor STE12 [K11215]
FVEG_01965: MADS-box transcription factor, other eukaryote [K12412]
FVEG_02139: CMGC/CDK/CDC2 protein kinase [K04563; EC 2.7.11.22]
FVEG_10813: CMGC/CDK/CDC2 protein kinase [K04563; EC 2.7.11.22]
FVEG_06829: cell wall integrity and stress response component [K11244]
FVEG_08883: hypothetical protein [K11244]
FVEG_11457: hypothetical protein [K11244]
FVEG_02258: hypothetical protein [K19842]
FVEG_01286: phosphatidylinositol 4-kinase [K00888; EC 2.7.1.67]
FVEG_11463: 1-phosphatidylinositol-4-phosphate 5-kinase [K00889; EC 2.7.1.68]
FVEG_09747: hypothetical protein [K04513]
FVEG_11264: GTP-binding protein rhoA [K04513]
FVEG_06952: hypothetical protein [K19845]
FVEG_06268: AGC/PKC protein kinase [K02677; EC 2.7.11.13]

The pathway described above: MAPK signaling pathway - yeast - Fusarium verticillioides
KEGG pathway fvr04011
Class: Environmental Information Processing > Signal transduction
